Organism: Rattus norvegicus (translated from human by orthology)
Evidence: text mining, prediction, high-throughput screens or automatic expansion of pathway diagrams; not curated as such by hand

Text-mined or predicted regulation:
1. Transcription factors without a cited paper, each regulates transcription of [this gene product]: A0A8I5ZMQ8, A6IHU9, Foxa1, Gata3, Prdm14 [PAZAR, DoRothEA confidence D]; A6K2T4 [ReMap, DoRothEA confidence D]; Fos [JASPAR, PAZAR, DoRothEA confidence C]

Target: Ca13
Identifier: B5DFG6